MapMan bin: Multi-process regulation > calcium-dependent signalling > CBL-CIPK calcium sensor and kinase complex
Species: Olea europaea
Database: MapMan bin assignment (PLAZA 5.0)
Identifier: 27.7.6
Parent bin: Multi-process regulation > calcium-dependent signalling
Child terms with annotated genes: Multi-process regulation > calcium-dependent signalling > CBL-CIPK calcium sensor and kinase complex > calcium sensor (CBL) (12); Multi-process regulation > calcium-dependent signalling > CBL-CIPK calcium sensor and kinase complex > CBL-dependent protein kinase (CIPK) (32)

Multi-process regulation > calcium-dependent signalling > CBL-CIPK calcium sensor and kinase complex > calcium sensor (CBL) (12):
- Oeu002784.2
- Oeu004974.1
- Oeu019701.1
- Oeu028056.1
- Oeu031382.2
- Oeu035098.1
- Oeu037067.1
- Oeu037071.1
- Oeu038547.1
- Oeu044438.3
- Oeu046943.2
- Oeu054286.1

Multi-process regulation > calcium-dependent signalling > CBL-CIPK calcium sensor and kinase complex > CBL-dependent protein kinase (CIPK) (32):
Oeu058748.4, Oeu064874.1, Oeu003241.1, Oeu063618.2, Oeu011366.1, Oeu015151.1, Oeu012218.1, Oeu003237.1, Oeu027217.1, Oeu011369.1, Oeu038313.1, Oeu022309.1, Oeu004329.1, Oeu043114.1, Oeu013458.1, Oeu043144.1, Oeu060443.1, Oeu050399.1, Oeu053483.1, Oeu039905.1, Oeu064872.1, Oeu060438.1, Oeu022740.1, Oeu031311.1, Oeu064873.1,
Oeu009801.1, Oeu002296.1, Oeu020278.1, Oeu064218.1, Oeu049749.2, Oeu054428.1, Oeu002200.1
